Organism: Olea europaea
Source: MapMan bin assignment (PLAZA 5.0)

Genes assigned to this bin (3):
- Oeu011285.1
- Oeu038814.1
- Oeu043891.1

MapMan bin: Protein modification > phosphorylation > CMGC protein kinase superfamily > CDK protein kinase families > protein kinase (CDKA)
Identifier: 18.4.3.1.1
Parent bin: Protein modification > phosphorylation > CMGC protein kinase superfamily > CDK protein kinase families
